ADP-L-glycero-beta-D-manno-heptose biosynthesis in Hydrogenovibrio marinus

Class: Nucleotide-sugar biosynthesis. Proteins placed by automatic annotation (unreviewed entries).

Sub-pathway: ADP-L-glycero-beta-D-manno-heptose from D-glycero-beta-D-manno-heptose 7-phosphate
Step 3 of 4: D-glycero-beta-D-manno-heptose 1-phosphate adenylyltransferase (EC 2.7.7.70); D-glycero-beta-D-manno-heptose-7-phosphate kinase (EC 2.7.1.167). Genes: hldE (EI16_09595, A0A067A1K7)
  D-glycero-beta-D-manno-heptose 1-phosphate + ATP + H(+) = ADP-D-glycero-beta-D-manno-heptose + diphosphate [RHEA:27465]
  D-glycero-beta-D-manno-heptose 7-phosphate + ATP = D-glycero-beta-D-manno-heptose 1,7-bisphosphate + ADP + H(+) [RHEA:27473]
Step 4 of 4: ADP-glyceromanno-heptose 6-epimerase (EC 5.1.3.20). Genes: hldD (EI16_10270, A0A066ZS48)
  ADP-D-glycero-beta-D-manno-heptose = ADP-L-glycero-beta-D-manno-heptose [RHEA:17577]
